Pathway: Arrhythmogenic right ventricular cardiomyopathy - Cebus imitator (Panamanian white-faced capuchin)
KEGG pathway cimi05412
Organism: Cebus imitator (Panamanian white-faced capuchin) (Eukaryotes > Animals > Mammals > Primates)
The steps and any description are KEGG's general ones. This genome's genes are matched to them by orthology.
Class: Human Diseases > Cardiovascular disease

Arrhythmogenic right ventricular cardiomyopathy (ARVC) is an inherited heart muscle disease that may result in arrhythmia, heart failure, and sudden death. The hallmark pathological findings are progressive myocyte loss and fibrofatty replacement, with a predilection for the right ventricle. A number of genetic studies have identified mutations in various components of the cardiac desmosome that have important roles in the pathogenesis of ARVC. Disruption of desmosomal function by defective proteins might lead to death of myocytes under mechanical stress. The myocardial injury may be accompanied by inflammation. Since regeneration of cardiac myocytes is limited, repair by fibrofatty replacement occurs. Several studies have implicated that desmosome dysfunction results in the delocalization and nuclear translocation of plakoglobin. As a result, competition between plakoglobin and beta-catenin will lead to the inhibition of Wnt/beta-catenin signaling, resulting in a shift from a myocyte fate towards an adipocyte fate of cells. The ryanodine receptor plays a crucial part in electromechanical coupling by control of release of calcium from the sarcoplasmic reticulum into the cytosol. Therefore, defects in this receptor could result in an imbalance of calcium homeostasis that might trigger cell death.

Interactions and regulation (reference wiring, genes placed by orthology):
- LAMA2/LAMA1 binds DAG1.
- DAG1 binds DAG1.
- SSPN binds the complex of SGCD + SGCZ/108293392 [SGCG]/108317558 [SGCG] + SGCB + SGCA/SGCE.
- The complex of SGCD + SGCZ/108293392 [SGCG]/108317558 [SGCG] + SGCB + SGCA/SGCE binds DAG1.
- DMD binds DAG1.
- CAV3 binds NOS1.
- NOS1 binds the complex of SNTA1/SNTB1 + DTNA + DMD.
- Calcium cation activates RYR2.
- CDH2 binds CDH2.
- CTNNB1 activates TCF7 group (TCF7, TCF7L1, LEF1, 108311134 [TCF7L2]).
- JUP activates TCF7 group.
- DSC2 has lost its interaction with DSC2.
- DSG2 has lost its interaction with DSG2.
- DSC2 has lost its interaction with DSG2.
- GJA1 binds GJA1.
- DSG2 has lost its interaction with DSC2.

Genes:
- CTNNB1 (108312809): catenin beta-1 isoform X1 [K02105]
- TCF7 (108307147): LOW QUALITY PROTEIN: transcription factor 7 [K02620]
- TCF7L1 (108295686): transcription factor 7-like 1 [K04490]
- 108311134: transcription factor 7-like 2 isoform X1 [K04491]
- LEF1 (108289579): lymphoid enhancer-binding factor 1 [K04492]
- CACNA1C (108315880): voltage-dependent calcium channel L type alpha-1C [K04850]
- CACNA1D (108281194): voltage-dependent calcium channel L type alpha-1D [K04851]
- CACNA1F (108293049): voltage-dependent calcium channel L type alpha-1F [K04853]
- CACNA1S (108283204): voltage-dependent calcium channel L type alpha-1S [K04857]
- CACNA2D1 (108300338): voltage-dependent calcium channel alpha-2/delta-1 [K04858]
- CACNA2D2 (108306246): voltage-dependent calcium channel alpha-2/delta-2 [K04859]
- 108314525: voltage-dependent calcium channel alpha-2/delta-3 [K04860]
- CACNA2D4 (108315845): voltage-dependent calcium channel alpha-2/delta-4 [K04861]
- CACNB1 (108281604): voltage-dependent calcium channel beta-1 [K04862]
- CACNB2 (108305213): voltage-dependent calcium channel beta-2 [K04863]
- CACNB4 (108300436): voltage-dependent calcium channel beta-4 [K04865]
- CACNG1 (108281634): voltage-dependent calcium channel gamma-1 [K04866]
- CACNG2 (108296549): voltage-dependent calcium channel gamma-2 [K04867]
- CACNG3 (108308536): voltage-dependent calcium channel gamma-3 [K04868]
- CACNG4 (108281635): voltage-dependent calcium channel gamma-4 [K04869]
- CACNG5 (108281636): voltage-dependent calcium channel gamma-5 [K04870]
- CACNG6 (108282131): voltage-dependent calcium channel gamma-6 [K04871]
- CACNG7 (108282130): voltage-dependent calcium channel gamma-7 [K04872]
- CACNG8 (108282166): voltage-dependent calcium channel gamma-8 [K04873]
- RYR2 (108302623): ryanodine receptor 2 [K04962]
- LAMA2 (108307784): laminin subunit alpha-2 [K05637]
- LAMA1 (108314822): laminin subunit alpha-1 [K05637]
- CTNNA1 (108284246): catenin alpha-1 isoform X1 [K05691]
- CTNNA3 (108285093): catenin alpha-3 isoform X1 [K05691]
- CTNNA2 (108310033): catenin alpha-2 isoform X2 [K05691]
- 108290515: actin, muscle [K05692]
- ACTG1 (108301684): actin, cytoplasmic 2 [K05692]
- ACTB (108308136): actin, cytoplasmic 1 [K05692]
- 108314985: actin, cytoplasmic 1-like [K05692]
- ITGB1 (108309195): integrin beta-1 isoform X1 [K05719]
- SLC8A2 (108283849): solute carrier family 8 (sodium/calcium exchanger) [K05849]
- 108286721: solute carrier family 8 (sodium/calcium exchanger) [K05849]
- SLC8A3 (108294592): solute carrier family 8 (sodium/calcium exchanger) [K05849]
- 108291736: sarcoplasmic/endoplasmic reticulum calcium ATPase 3 isoform X1 [K05853; EC 7.2.2.10]
- ATP2A1 (108302209): sarcoplasmic/endoplasmic reticulum calcium ATPase 1 [K05853; EC 7.2.2.10]
- ATP2A2 (108313503): sarcoplasmic/endoplasmic reticulum calcium ATPase 2 isoform X1 [K05853; EC 7.2.2.10]
- DAG1 (108286560): dystroglycan 1 [K06265]
- ITGA2B (108294289): integrin alpha-IIb [K06476]
- ITGA1 (108307755): integrin alpha-1 [K06480]
- ITGA2 (108307754): integrin alpha-2 isoform X1 [K06481]
- ITGA3 (108312284): integrin alpha-3 isoform X1 [K06482]
- ITGA4 (108307357): integrin alpha-4 isoform X2 [K06483]
- ITGA5 (108284916): integrin alpha-5 [K06484]
- ITGA6 (108310980): integrin alpha-6 isoform X1 [K06485]
- ITGAV (108315634): integrin alpha-V [K06487]
- ITGB3 (108318297): integrin beta-3 [K06493]
- ITGB4 (108309429): integrin beta-4 isoform X1 [K06525]
- ITGA7 (108296818): integrin alpha-7 isoform X3 [K06583]
- ITGA8 (108305181): integrin alpha-8 [K06584]
- ITGA9 (108289120): integrin alpha-9 isoform X1 [K06585]
- ITGA10 (108293672): integrin alpha-10 [K06586]
- ITGA11 (108292610): integrin alpha-11 [K06587]
- ITGB5 (108294558): integrin beta-5 [K06588]
- ITGB6 (108317309): integrin beta-6 isoform X1 [K06589]
- ITGB7 (108284857): integrin beta-7 isoform X1 [K06590]
- ITGB8 (108303183): integrin beta-8 isoform X1 [K06591]
- CDH2 (108282236): cadherin-2 isoform X1 [K06736]
- GJA1 (108312881): gap junction alpha-1 protein [K07372]
- DSG2 (108282173): desmoglein 2 [K07597]
- DSC2 (108282197): desmocollin-2 isoform X1 [K07601]
- DES (108309104): desmin [K07610]
- JUP (108289851): junction plakoglobin [K10056]
- DMD (108317798): dystrophin isoform X2 [K10366]
- DSP (108302985): desmoplakin isoform X1 [K10381]
- SGCD (108293009): delta-sarcoglycan [K12563]
- 108293392: gamma-sarcoglycan [K12564]
- 108317558: gamma-sarcoglycan-like isoform X1 [K12564]
- SGCA (108312290): alpha-sarcoglycan [K12565]
- SGCB (108312379): beta-sarcoglycan [K12566]
- EMD (108298806): emerin [K12569]
- LMNA (108290222): lamin [K12641]
- PKP2 (108288826): plakophilin 2 [K12642]
- CAV3 (108284706): caveolin-3 [K12959]
- NOS1 (108305039): nitric oxide synthase, brain isoform X1 [K13240; EC 1.14.13.39]
- ACTN2 (108302862): alpha-actinin-2 isoform X1 [K21073]
- ACTN3 (108310206): alpha-actinin-3 [K21073]
- SSPN (108288172): sarcospan [K22194]
- SNTA1 (108293041): alpha-syntrophin [K24063]
- SNTB1 (108305940): beta-syntrophin [K24064]
- DTNA (108291208): dystrobrevin alpha [K26998]
- SGCE (108301838): epsilon-sarcoglycan [K27061]
- SGCZ (108309258): zeta-sarcoglycan [K27062]
